Aminobenzoate degradation in Paraburkholderia fungorum
Subsystem of Paraburkholderia_fungorum_MAG_07__testmultiplegenomes_RAST_fbamodel_SEED_model (TheMEMOLab/SalmonMicrobialGenomeAtlas_SMGA), a genome-scale metabolic model of Paraburkholderia fungorum. It holds 4 reactions and 6 genes.
The model file names no subsystems; reactions are grouped by the subsystem or pathway that their identifiers have in BiGG, VMH, KEGG or MetaCyc, so a group may be only a fragment of its pathway.

- H2O + Benzamide → NH3 + Benzoate in the cytosol_0. Acylamide aminohydrolase (EC 3.5.1.4), encoded by Paraburkholderia_fungorum_MAG_07__testmultiplegenomes.RAST.CDS.9066 or Paraburkholderia_fungorum_MAG_07__testmultiplegenomes.RAST.CDS.4026.
- H2O + NAD + Vanillin ⇌ NADH + 2 H+ + Vanillate in the cytosol_0. vanillin:NAD oxidoreductase (EC 1.2.1.67), encoded by Paraburkholderia_fungorum_MAG_07__testmultiplegenomes.RAST.CDS.5421.
- NADH + O2 + H+ + Vanillate → H2O + NAD + Formaldehyde + Protocatechuate in the cytosol_0. vanillate:oxygen oxidoreductase (demethylating) (EC 1.14.13.82), encoded by Paraburkholderia_fungorum_MAG_07__testmultiplegenomes.RAST.CDS.5263 or Paraburkholderia_fungorum_MAG_07__testmultiplegenomes.RAST.CDS.8105.
- H2O + 4-Nitrophenyl phosphate → Phosphate + PNP in the cytosol_0. 4-Nitrophenyl phosphate phosphohydrolase (EC 3.1.3.1, 3.1.3.2, 3.1.3.41), encoded by Paraburkholderia_fungorum_MAG_07__testmultiplegenomes.RAST.CDS.5084.

Genes: Paraburkholderia_fungorum_MAG_07__testmultiplegenomes.RAST.CDS.5263, Paraburkholderia_fungorum_MAG_07__testmultiplegenomes.RAST.CDS.8105, Paraburkholderia_fungorum_MAG_07__testmultiplegenomes.RAST.CDS.9066, Paraburkholderia_fungorum_MAG_07__testmultiplegenomes.RAST.CDS.4026, Paraburkholderia_fungorum_MAG_07__testmultiplegenomes.RAST.CDS.5421, Paraburkholderia_fungorum_MAG_07__testmultiplegenomes.RAST.CDS.5084